MapMan bin: External stimuli response > symbiont > arbuscule branching > transcription factor (RAD1)
Species: Trifolium pratense
Database: MapMan bin assignment (PLAZA 5.0)
Identifier: 26.10.2.3
Parent bin: External stimuli response > symbiont > arbuscule branching

Genes assigned to this bin (3):
- TPR.G37546
- TPR.G8575
- TPR.G9400
